Isopentenyl diphosphate biosynthesis via DXP pathway in Tractidigestivibacter scatoligenes

Class: Isoprenoid biosynthesis. Proteins placed by automatic annotation (unreviewed entries).

Sub-pathway: isopentenyl diphosphate from 1-deoxy-D-xylulose 5-phosphate
Step 1 of 6: 1-deoxy-D-xylulose-5-phosphate reductoisomerase (EC 1.1.1.267). Genes: dxr (AUL39_05240, A0A124EGS6)
  2-C-methyl-D-erythritol 4-phosphate + NADP(+) = 1-deoxy-D-xylulose 5-phosphate + NADPH + H(+) [RHEA:13717]
Step 2 of 6: 2-C-methyl-D-erythritol 4-phosphate cytidylyltransferase (EC 2.7.7.60). Genes: ispD (AUL39_01365, A0A100YXM7)
  2-C-methyl-D-erythritol 4-phosphate + CTP + H(+) = 4-CDP-2-C-methyl-D-erythritol + diphosphate [RHEA:13429]
Step 3 of 6: 4-(cytidine 5'-diphospho)-2-C-methyl-D-erythritol kinase (EC 2.7.1.148). Genes: ispE (AUL39_01300, A0A100YWJ7)
  4-CDP-2-C-methyl-D-erythritol + ATP = 4-CDP-2-C-methyl-D-erythritol 2-phosphate + ADP + H(+) [RHEA:18437]
Step 4 of 6: 2-C-methyl-D-erythritol 2,4-cyclodiphosphate synthase (EC 4.6.1.12). Genes: ispF (AUL39_01370, A0A100YWK0)
  4-CDP-2-C-methyl-D-erythritol 2-phosphate = 2-C-methyl-D-erythritol 2,4-cyclic diphosphate + CMP [RHEA:23864]
Step 5 of 6: (E)-4-hydroxy-3-methylbut-2-enyl-diphosphate synthase (flavodoxin) (EC 1.17.7.3). Genes: ispG (AUL39_05230, A0A100YVF9)
  (2E)-4-hydroxy-3-methylbut-2-enyl diphosphate + oxidized [flavodoxin] + H2O + 2 H(+) = 2-C-methyl-D-erythritol 2,4-cyclic diphosphate + reduced [flavodoxin] [RHEA:43604]
Step 6 of 6: 4-hydroxy-3-methylbut-2-enyl diphosphate reductase (EC 1.17.7.4). Genes: ispH (AUL39_05060, A0A117J456)
  dimethylallyl diphosphate + 2 oxidized [2Fe-2S]-[ferredoxin] + H2O = (2E)-4-hydroxy-3-methylbut-2-enyl diphosphate + 2 reduced [2Fe-2S]-[ferredoxin] + 2 H(+) [RHEA:24825]
  isopentenyl diphosphate + 2 oxidized [2Fe-2S]-[ferredoxin] + H2O = (2E)-4-hydroxy-3-methylbut-2-enyl diphosphate + 2 reduced [2Fe-2S]-[ferredoxin] + 2 H(+) [RHEA:24488]
